GMP biosynthesis in Mikania micrantha

Class: Purine metabolism. Proteins placed by automatic annotation (unreviewed entries).

Other members. Genes: E3N88_45267 (A0A5N6L9M3)
